Pathway: RIG-I-like receptor signaling pathway - Oncorhynchus keta (chum salmon)
KEGG pathway oke04622
Organism: Oncorhynchus keta (chum salmon) (Eukaryotes > Animals > Fishes > other Teleostei)
Projected from a reference pathway through KEGG orthologs, so not all of it need apply to this organism.
Class: Organismal Systems > Immune system

Specific families of pattern recognition receptors are responsible for detecting viral pathogens and generating innate immune responses. Non-self RNA appearing in a cell as a result of intracellular viral replication is recognized by a family of cytosolic RNA helicases termed RIG-I-like receptors (RLRs). The RLR proteins include RIG-I, MDA5, and LGP2 and are expressed in both immune and nonimmune cells. Upon recognition of viral nucleic acids, RLRs recruit specific intracellular adaptor proteins to initiate signaling pathways that lead to the synthesis of type I interferon and other inflammatory cytokines, which are important for eliminating viruses.

## Interactions and regulation (reference wiring, genes placed by orthology)
ftr86 group (ftr86, 118359809 [TRIM25], zgc:92594, 118360923 [TRIM25], 118364970 [TRIM25], 118389202 [TRIM25], 118392168 [TRIM25], 118382671 [TRIM25]) activates rigi by ubiquitination.
rigi activates 118377545 [MAVS].
118377545 [MAVS] binds 118362713 [TRAF3]/118368117 [TRAF3], 118393895 [TRADD]/118359756 [TRADD], traf2b group (traf2b, 118385316 [TRAF2], 118385484 [TRAF2], 118393434 [TRAF2], 118379005 [TRAF2]) and traf6.
118393895 [TRADD]/118359756 [TRADD] binds 118362713 [TRAF3]/118368117 [TRAF3], tank/118385999 [TANK] and the complex of fadd + 118402001 [RIPK1]/118394771 [RIPK1].
118362713 [TRAF3]/118368117 [TRAF3] binds tank/118385999 [TANK].
traf2b group activates 118386791 [MAP3K7]/118362329 [MAP3K7]/118368467 [MAP3K7].
118386791 [MAP3K7]/118362329 [MAP3K7]/118368467 [MAP3K7] indirectly activates 118363406 [NFKB1] group (118363406 [NFKB1], 118376596 [NFKB1], 118368674 [RELA], 118391902 [RELA]) and mapk12a group (mapk12a, mapk13, 118360165 [P38], 118360174 [P38], 118360604 [P38], 118373032 [P38], 118395817 [P38], 118365973 [P38], 118389610 [P38], 118366309 [P38], 118399916 [P38], 118392440 [P38], 118392441 [P38]).
118363406 [NFKB1] group induces expression of ifnphi4 group (ifnphi4, 118384397 [IFNA], 118370402 [IFNA], 127929989 [IFNA], 118384396 [IFNA], 127929990 [IFNA], 118384401 [IFNA], 127929991 [IFNA], 118384399 [IFNA], 127929992 [IFNA], 118364724 [IFNA], 118364723 [IFNA], 127914469 [IFNA], 127914470 [IFNA], 127914471 [IFNA], 127914472 [IFNA], 118380665 [IFNA], 127930382 [IFNA], 127930383 [IFNA], 118384763 [IFNA], 127930384 [IFNA], 118365758 [IFNA], 118380663 [IFNA], 118380664 [IFNA], 118384398 [IFNA], 118384400 [IFNA], 118384758 [IFNA], 118384762 [IFNA], 118384764 [IFNA], 118384765 [IFNA], 118384769 [IFNA]), 118396910 [IL8] group (118396910 [IL8], 118365565 [IL8], 118384796 [IL8], 118384797 [IL8], 118392643 [IL8]), 118367411 [TNF]/118378789 [TNF]/118380315 [TNF], il12b2 group (il12b2, 118394530 [IL12A], 118395174 [IL12A], 118396950 [IL12A], 118380892 [IL12B], 118389797 [IL12B], 118376823 [IL12B], 118390834 [IL12B]) and 118373092 [CXCL10].
traf6 activates 118385561 [MAP3K1]/118387265 [MAP3K1].
118385561 [MAP3K1]/118387265 [MAP3K1] indirectly activates 118363406 [NFKB1] group, mapk9 group (mapk9, 118369466 [JNK], 118402372 [JNK], 118373295 [JNK], 118387819 [JNK], 118375883 [JNK], 118367713 [JNK], 118357754 [JNK]) and mapk12a group.
cyld3 group (cyld3, cyld2, cyldl, 118375573 [CYLD], 118382141 [CYLD], 118400112 [CYLD]) inhibits rigi.
The complex of 118364467 [ATG5]/118367522 [ATG5] + 118374050 [ATG12]/127915256 [ATG12] binds rigi and 118377545 [MAVS].
118372926 [STING1]/118381455 [STING1] binds 118377545 [MAVS].
sike1 inhibits ikbke.
118370595 [DDX3X] group (118370595 [DDX3X], 118363203 [DDX3X], 118372373 [DDX3X], 118366722 [DDX3X]) binds 127927215 [TBK1]/127921842 [TBK1].
pin1/127919400 [PIN1]/127922158 [PIN1] binds irf3.
irf3 induces expression of ifnphi4 group.
adar/118373734 [ADAR] inhibits RNA.
118372177 [DHX58]/118365264 [DHX58] inhibits rigi.
118372177 [DHX58]/118365264 [DHX58] activates 118386002 [IFIH1].
118386002 [IFIH1] activates 118377545 [MAVS].
118382238 [DAK]/127923862 [DAK] inhibits 118386002 [IFIH1].
118400607 [ZNFX1]/118389368 [ZNFX1] activates 118377545 [MAVS].
118386221 [NLRX1] inhibits 118377545 [MAVS].
otud5a inhibits 118362713 [TRAF3]/118368117 [TRAF3].
The complex of tank/118385999 [TANK] + azi2 + tbkbp1 group (tbkbp1, 118365187 [TBKBP1], 118357648 [TBKBP1], 118384422 [TBKBP1]) activates 118379875 [IKBKG]/118376297 [IKBKG].
The complex of ikbke + 127927215 [TBK1]/127921842 [TBK1] + 118379875 [IKBKG]/118376297 [IKBKG] activates irf3 and irf7/118370930 [IRF7] by phosphorylation.
irf7/118370930 [IRF7] induces expression of ifnphi4 group.
fadd activates casp8 group (casp8, casp10, 118401858 [CASP8], 118386445 [CASP8]).
casp8 group indirectly activates the complex of 118363556 [IKBKA]/118366609 [IKBKA]/118357674 [IKBKA] + ikbkb + 118379875 [IKBKG]/118376297 [IKBKG].
ikbkb activates nfkbiab group (nfkbiab, 118386666 [NFKBIA], 118362691 [NFKBIA], 118372419 [NFKBIA]) by phosphorylation.
nfkbiab group dissociates from 118363406 [NFKB1] group.

## Genes
rigi (118383869): probable ATP-dependent RNA helicase DDX58 isoform X1 [K12646; EC 5.6.2.6]
118386002: interferon-induced helicase C domain-containing protein 1-like isoform X1 [K12647; EC 5.6.2.6]
118400607: NFX1-type zinc finger-containing protein 1-like [K27391]
118389368: NFX1-type zinc finger-containing protein 1-like [K27391]
118377545: fibrous sheath CABYR-binding protein [K12648]
118372177: ATP-dependent RNA helicase DHX58-like [K12649; EC 5.6.2.6]
118365264: LOW QUALITY PROTEIN: ATP-dependent RNA helicase DHX58 [K12649; EC 5.6.2.6]
118362713: TNF receptor-associated factor 3 [K03174]
118368117: TNF receptor-associated factor 3-like [K03174]
118385999: LOW QUALITY PROTEIN: TRAF family member-associated NF-kappa-B activator-like [K12650]
tank (118367113): TRAF family member-associated NF-kappa-B activator isoform X1 [K12650]
azi2 (127921382): LOW QUALITY PROTEIN: 5-azacytidine-induced protein 2 [K12651]
tbkbp1 (118367051): TANK-binding kinase 1-binding protein 1 [K12652]
118365187: TANK-binding kinase 1-binding protein 1-like [K12652]
118357648: TANK-binding kinase 1-binding protein 1-like [K12652]
118384422: TANK-binding kinase 1-binding protein 1-like isoform X1 [K12652]
118379875: NF-kappa-B essential modulator-like [K07210]
118376297: LOW QUALITY PROTEIN: NF-kappa-B essential modulator-like [K07210]
127927215: serine/threonine-protein kinase TBK1-like [K05410; EC 2.7.11.10]
127921842: serine/threonine-protein kinase TBK1-like [K05410; EC 2.7.11.10]
ikbke (118376589): inhibitor of nuclear factor kappa-B kinase subunit epsilon isoform X1 [K07211; EC 2.7.11.10]
irf3 (118363689): interferon regulatory factor 3 [K05411]
118370930: interferon regulatory factor 7-like [K09447]
irf7 (118395745): interferon regulatory factor 7 [K09447]
118384397: LOW QUALITY PROTEIN: interferon a3 [K05414]
118370402: interferon kappa-like [K05414]
127929989: uncharacterized protein LOC127929989 isoform X1 [K05414]
118384396: interferon a3-like [K05414]
127929990: interferon a3-like isoform X1 [K05414]
118384401: interferon a3-like isoform X1 [K05414]
127929991: interferon a3-like [K05414]
118384399: interferon beta-like [K05414]
127929992: interferon a3-like [K05414]
118364724: interferon beta-like [K05414]
118364723: interferon alpha-3-like [K05414]
127914469: interferon beta-like [K05414]
127914470: interferon beta-like [K05414]
127914471: interferon beta-like [K05414]
127914472: interferon beta-like [K05414]
118380665: interferon beta-like [K05414]
127930382: interferon beta-like [K05414]
127930383: interferon beta-like [K05414]
118384763: interferon a3-like [K05414]
127930384: interferon a3-like [K05414]
ifnphi4 (118365427): interferon phi 4 isoform X1 [K05414]
118365758: interferon alpha-6-like [K05414]
118380663: interferon a3-like isoform X1 [K05414]
118380664: interferon a3-like [K05414]
118384398: interferon beta-like [K05414]
118384400: interferon a3 isoform X1 [K05414]
118384758: interferon a3-like [K05414]
118384762: interferon beta-like [K05414]
118384764: interferon a3-like isoform X1 [K05414]
118384765: interferon a3-like [K05414]
118384769: interferon alpha-G-like [K05414]
118393895: tumor necrosis factor receptor type 1-associated DEATH domain protein [K03171]
118359756: tumor necrosis factor receptor type 1-associated DEATH domain protein-like [K03171]
fadd (118393704): protein FADD [K02373]
118402001: receptor-interacting serine/threonine-protein kinase 1-like isoform X1 [K02861; EC 2.7.11.1]
118394771: receptor-interacting serine/threonine-protein kinase 1-like isoform X1 [K02861; EC 2.7.11.1]
118401858: caspase-8-like isoform X1 [K04398; EC 3.4.22.61]
casp8 (118395010): caspase-8 [K04398; EC 3.4.22.61]
118386445: LOW QUALITY PROTEIN: caspase-8-like [K04398; EC 3.4.22.61]
casp10 (118367039): caspase-8 isoform X1 [K04398; EC 3.4.22.61]
118363556: inhibitor of nuclear factor kappa-B kinase subunit alpha-like isoform X1 [K04467; EC 2.7.11.10]
118366609: inhibitor of nuclear factor kappa-B kinase subunit alpha-like isoform X1 [K04467; EC 2.7.11.10]
118357674: inhibitor of nuclear factor kappa-B kinase subunit alpha-like [K04467; EC 2.7.11.10]
ikbkb (118371603): LOW QUALITY PROTEIN: inhibitor of nuclear factor kappa-B kinase subunit beta [K07209; EC 2.7.11.10]
118386666: NF-kappa-B inhibitor alpha-like [K04734]
118362691: NF-kappa-B inhibitor alpha-like isoform X1 [K04734]
118372419: NF-kappa-B inhibitor alpha-like [K04734]
nfkbiab (118368141): nuclear factor of kappa light polypeptide gene enhancer in B-cells inhibitor, alpha b [K04734]
118363406: nuclear factor NF-kappa-B p105 subunit-like [K02580]
118376596: nuclear factor NF-kappa-B p105 subunit-like isoform X2 [K02580]
118368674: transcription factor p65-like isoform X1 [K04735]
118391902: putative transcription factor p65 homolog isoform X1 [K04735]
118385316: TNF receptor-associated factor 2-like isoform X1 [K03173; EC 2.3.2.27]
118385484: TNF receptor-associated factor 2-like [K03173; EC 2.3.2.27]
118393434: TNF receptor-associated factor 2-like isoform X1 [K03173; EC 2.3.2.27]
traf2b (118387519): TNF receptor-associated factor 2 isoform X1 [K03173; EC 2.3.2.27]
118379005: TNF receptor-associated factor 2-like isoform X1 [K03173; EC 2.3.2.27]
118386791: mitogen-activated protein kinase kinase kinase 7-like isoform X7 [K04427; EC 2.7.11.25]
118362329: mitogen-activated protein kinase kinase kinase 7-like [K04427; EC 2.7.11.25]
118368467: mitogen-activated protein kinase kinase kinase 7-like [K04427; EC 2.7.11.25]
traf6 (118381203): TNF receptor-associated factor 6 [K03175; EC 2.3.2.27]
118385561: mitogen-activated protein kinase kinase kinase 1-like isoform X1 [K04416; EC 2.7.11.25]
118387265: mitogen-activated protein kinase kinase kinase 1 isoform X1 [K04416; EC 2.7.11.25]
118369466: mitogen-activated protein kinase 8 isoform X1 [K04440; EC 2.7.11.24]
118402372: mitogen-activated protein kinase 8-like isoform X1 [K04440; EC 2.7.11.24]
118373295: mitogen-activated protein kinase 10-like isoform X1 [K04440; EC 2.7.11.24]
118387819: mitogen-activated protein kinase 10 isoform X1 [K04440; EC 2.7.11.24]
mapk9 (118385734): mitogen-activated protein kinase 9 [K04440; EC 2.7.11.24]
118375883: mitogen-activated protein kinase 9-like isoform X1 [K04440; EC 2.7.11.24]
118367713: mitogen-activated protein kinase 8 isoform X1 [K04440; EC 2.7.11.24]
118357754: mitogen-activated protein kinase 8-like isoform X1 [K04440; EC 2.7.11.24]
118360165: mitogen-activated protein kinase 14A isoform X1 [K04441; EC 2.7.11.24]
118360174: mitogen-activated protein kinase 14A-like isoform X1 [K04441; EC 2.7.11.24]
mapk12a (118401077): mitogen-activated protein kinase 12 isoform X1 [K04441; EC 2.7.11.24]
118360604: mitogen-activated protein kinase 14A-like [K04441; EC 2.7.11.24]
mapk13 (118361231): mitogen-activated protein kinase 13 [K04441; EC 2.7.11.24]
118373032: mitogen-activated protein kinase 14A-like isoform X1 [K04441; EC 2.7.11.24]
118395817: mitogen-activated protein kinase 12-like [K04441; EC 2.7.11.24]
118365973: mitogen-activated protein kinase 11-like [K04441; EC 2.7.11.24]
118389610: mitogen-activated protein kinase 14A-like [K04441; EC 2.7.11.24]
118366309: mitogen-activated protein kinase 12-like isoform X1 [K04441; EC 2.7.11.24]
118399916: mitogen-activated protein kinase 14A-like isoform X1 [K04441; EC 2.7.11.24]
118392440: mitogen-activated protein kinase 12-like isoform X1 [K04441; EC 2.7.11.24]
118392441: mitogen-activated protein kinase 11 [K04441; EC 2.7.11.24]
118396910: interleukin-8-like [K10030]
118365565: interleukin-8-like [K10030]
118384796: permeability factor 2-like [K10030]
118384797: permeability factor 2-like [K10030]
118392643: permeability factor 2-like [K10030]
118367411: tumor necrosis factor [K03156]
118378789: tumor necrosis factor-like [K03156]
118380315: tumor necrosis factor [K03156]
118394530: interleukin-12 subunit alpha-like [K05406]
118395174: uncharacterized protein LOC118395174 [K05406]
118396950: uncharacterized protein LOC118396950 [K05406]
118380892: interleukin-12 subunit beta-like [K05425]
il12b2 (118376493): interleukin-12 subunit beta [K05425]
118389797: interleukin-12 subunit beta-like isoform X1 [K05425]
118376823: interleukin-12 subunit beta-like [K05425]
118390834: interleukin-12 subunit beta-like [K05425]
118373092: permeability factor 2-like [K12671]
118373734: LOW QUALITY PROTEIN: double-stranded RNA-specific adenosine deaminase-like [K12968; EC 3.5.4.37]
adar (118373735): double-stranded RNA-specific adenosine deaminase isoform X1 [K12968; EC 3.5.4.37]
118359809: E3 ubiquitin/ISG15 ligase TRIM25-like [K10652; EC 2.3.2.27]
zgc:92594 (118368930): E3 ubiquitin/ISG15 ligase TRIM25 [K10652; EC 2.3.2.27]
118360923: E3 ubiquitin/ISG15 ligase TRIM25-like [K10652; EC 2.3.2.27]
ftr86 (118397270): finTRIM family, member 86 [K10652; EC 2.3.2.27]
118364970: E3 ubiquitin/ISG15 ligase TRIM25 isoform X2 [K10652; EC 2.3.2.27]
118389202: E3 ubiquitin/ISG15 ligase TRIM25-like isoform X1 [K10652; EC 2.3.2.27]
118392168: E3 ubiquitin/ISG15 ligase TRIM25-like isoform X1 [K10652; EC 2.3.2.27]
118382671: E3 ubiquitin-protein ligase TRIM47-like isoform X1 [K10652; EC 2.3.2.27]
cyld3 (118368914): ubiquitin carboxyl-terminal hydrolase CYLD [K08601; EC 3.4.19.12]
118375573: ubiquitin carboxyl-terminal hydrolase CYLD isoform X1 [K08601; EC 3.4.19.12]
cyld2 (118388378): ubiquitin carboxyl-terminal hydrolase CYLD isoform X1 [K08601; EC 3.4.19.12]
cyldl (118373428): ubiquitin carboxyl-terminal hydrolase CYLD [K08601; EC 3.4.19.12]
118382141: ubiquitin carboxyl-terminal hydrolase CYLD-like isoform X1 [K08601; EC 3.4.19.12]
118400112: ubiquitin carboxyl-terminal hydrolase CYLD-like isoform X1 [K08601; EC 3.4.19.12]
118364467: autophagy protein 5-like [K08339]
118367522: autophagy protein 5-like [K08339]
118374050: ubiquitin-like protein ATG12 isoform X1 [K08336]
127915256: ubiquitin-like protein ATG12 [K08336]
118386221: NLR family member X1-like [K12653]
118372926: stimulator of interferon genes protein-like [K12654]
118381455: stimulator of interferon genes protein-like [K12654]
otud5a (118359558): OTU domain-containing protein 5-A isoform X1 [K12655; EC 3.4.19.12]
sike1 (118360963): suppressor of IKBKE 1 [K12656]
118370595: putative ATP-dependent RNA helicase an3 isoform X1 [K11594; EC 5.6.2.7]
118363203: ATP-dependent RNA helicase DDX3X-like isoform X1 [K11594; EC 5.6.2.7]
118372373: ATP-dependent RNA helicase DDX3X-like isoform X1 [K11594; EC 5.6.2.7]
118366722: ATP-dependent RNA helicase DDX3Y-like isoform X4 [K11594; EC 5.6.2.7]
pin1 (127928012): peptidyl-prolyl cis-trans isomerase NIMA-interacting 1 isoform X1 [K09578; EC 5.2.1.8]
127919400: peptidyl-prolyl cis-trans isomerase NIMA-interacting 1-like [K09578; EC 5.2.1.8]
127922158: peptidyl-prolyl cis-trans isomerase NIMA-interacting 1-like [K09578; EC 5.2.1.8]
118382238: LOW QUALITY PROTEIN: triokinase/FMN cyclase [K00863; EC 2.7.1.28, 2.7.1.29, 4.6.1.15]
127923862: LOW QUALITY PROTEIN: triokinase/FMN cyclase-like [K00863; EC 2.7.1.28, 2.7.1.29, 4.6.1.15]

## Compounds on the reference map, across all species
RNA

## Related pathways
MAPK signaling pathway; Ubiquitin mediated proteolysis; Apoptosis
